Glycerophospholipid metabolism - Pseudomonas hygromyciniae
KEGG pathway phyg00564
Organism: Pseudomonas hygromyciniae (Prokaryotes > Bacteria > other Gammaproteobacteria > Pseudomonas)
The steps and any description are KEGG's general ones. This genome's genes are matched to them by orthology.
Only part of this genome's gene assignments is listed here.
Class: Metabolism > Lipid metabolism

## Phosphatidylethanolamine (PE) biosynthesis, PA => PS => PE (module M00093, complete in this genome)
(1) Phosphatidate => CDP-diacylglycerol. Reaction R01799.
(2) CDP-diacylglycerol => Phosphatidylserine. CDP-diacylglycerol + L-Serine <=> CMP + Phosphatidylserine (R01800, EC 2.7.8.8). Catalysed by CDP-diacylglycerol---serine O-phosphatidyltransferase: pssA (JTY93_12275); CDP-diacylglycerol---serine O-phosphatidyltransferase: pssA (JTY93_03860).
(3) Phosphatidylserine => Phosphatidylethanolamine. Phosphatidylserine <=> Phosphatidylethanolamine + CO2 (R02055, EC 4.1.1.65). Catalysed by phosphatidylserine decarboxylase: psd (JTY93_02340).

## Further reactions
* 1,2-Diacyl-sn-glycerol => Phosphatidate. ATP + 1,2-Diacyl-sn-glycerol <=> ADP + Phosphatidate (R02240, EC 2.7.1.107). Catalysed by diacylglycerol kinase (ATP): JTY93_20855.
* sn-Glycero-3-phosphocholine => sn-Glycerol 3-phosphate + Choline. sn-Glycero-3-phosphocholine + H2O <=> Choline + sn-Glycerol 3-phosphate (R01030, EC 3.1.4.46). Catalysed by glycerophosphoryl diester phosphodiesterase: JTY93_19805.
* sn-Glycerol 3-phosphate => 1-Acyl-sn-glycerol 3-phosphate. sn-Glycerol 3-phosphate + Acyl-CoA <=> 1-Acyl-sn-glycerol 3-phosphate + CoA (R00851, EC 2.3.1.15). Catalysed by glycerol-3-phosphate O-acyltransferase: plsB (JTY93_05645).
* sn-Glycerol 3-phosphate => 1-Acyl-sn-glycerol 3-phosphate. Acyl phosphate + sn-Glycerol 3-phosphate <=> 1-Acyl-sn-glycerol 3-phosphate + Orthophosphate (R12241, EC 2.3.1.275). Catalysed by acyl phosphate:glycerol-3-phosphate acyltransferase: plsY (JTY93_24395).
* Ethanolamine <=> Acetaldehyde. Ethanolamine <=> Acetaldehyde + Ammonia (R00749, EC 4.3.1.7). Catalysed by ethanolamine ammonia-lyase small subunit: eutC (JTY93_23380).
* sn-Glycero-3-phosphoethanolamine => Ethanolamine + sn-Glycerol 3-phosphate. sn-Glycero-3-phosphoethanolamine + H2O <=> Ethanolamine + sn-Glycerol 3-phosphate (R01470, EC 3.1.4.46). Catalysed by glycerophosphoryl diester phosphodiesterase: JTY93_19805.
* CDP-diacylglycerol => Phosphatidylglycerophosphate. CDP-diacylglycerol + sn-Glycerol 3-phosphate <=> CMP + Phosphatidylglycerophosphate (R01801, EC 2.7.8.5). Catalysed by CDP-diacylglycerol---glycerol-3-phosphate 3-phosphatidyltransferase: pgsA (JTY93_14815).

## Other genes on the map
* JTY93_25750: haloacid dehalogenase-like hydrolase [K21830; EC 3.1.3.75]

## Modules complete in this genome
* Phosphatidylethanolamine (PE) biosynthesis, PA => PS => PE (M00093)
